A KEGG organism pathway
Organism: Xiamenia xianingshaonis (Prokaryotes > Bacteria > Actinomycetota > Xiamenia)
Projected from a reference pathway through KEGG orthologs, so not all of it need apply to this organism.

[Reaction sequence 1 (genes listed for only part of it)]
Step 1: 3-Phospho-D-glycerate => 3-Phosphonooxypyruvate. 3-Phospho-D-glycerate + NAD+ <=> 3-Phosphonooxypyruvate + NADH + H+ (R01513, EC 1.1.1.95). Catalysed by D-3-phosphoglycerate dehydrogenase / 2-oxoglutarate reductase: J7S26_00210, J7S26_02155, J7S26_03610.
Step 2: 3-Phosphonooxypyruvate => O-Phospho-L-serine. O-Phospho-L-serine + 2-Oxoglutarate <=> 3-Phosphonooxypyruvate + L-Glutamate (R04173, EC 2.6.1.52). Catalysed by phosphoserine aminotransferase: serC (J7S26_02800).
Step 3: O-Phospho-L-serine => L-Serine. Reaction R00582. No gene is listed for this step.

[Further reactions]
  Glycine => L-Serine. 5,10-Methylenetetrahydrofolate + Glycine + H2O <=> Tetrahydrofolate + L-Serine (R00945, EC 2.1.2.1). Catalysed by glycine hydroxymethyltransferase: J7S26_01655.
  2-Phospho-D-glycerate <=> Phosphoenolpyruvate. 2-Phospho-D-glycerate <=> Phosphoenolpyruvate + H2O (R00658, EC 4.2.1.11). Catalysed by enolase 1/2/3: eno (J7S26_06995).
  Acetate <=> Acetyl phosphate. ATP + Acetate <=> ADP + Acetyl phosphate (R00315, EC 2.7.2.1). Catalysed by acetate kinase: J7S26_03800, J7S26_08420.
  Acetyl phosphate <=> Acetyl-CoA. Acetyl-CoA + Orthophosphate <=> CoA + Acetyl phosphate (R00230, EC 2.3.1.8). Catalysed by phosphate acetyltransferase: pta (J7S26_04550).
  Acetate <=> Acetyl-CoA. ATP + Acetate + CoA <=> AMP + Diphosphate + Acetyl-CoA (R00235, EC 6.2.1.1). Catalysed by acetyl-CoA synthetase: J7S26_02945, J7S26_02980.
  Glycerone phosphate <=> D-Fructose 1,6-bisphosphate. D-Fructose 1,6-bisphosphate <=> Glycerone phosphate + D-Glyceraldehyde 3-phosphate (R01068, EC 4.1.2.13). Catalysed by fructose-bisphosphate aldolase / 6-deoxy-5-ketofructose 1-phosphate synthase: J7S26_07675.
  D-Fructose 1,6-bisphosphate => D-Fructose 6-phosphate. D-Fructose 1,6-bisphosphate + H2O <=> D-Fructose 6-phosphate + Orthophosphate (R00762, EC 3.1.3.11). Catalysed by fructose-1,6-bisphosphatase III: J7S26_03260.
  D-Fructose 6-phosphate => D-Fructose 1,6-bisphosphate. ATP + D-Fructose 6-phosphate <=> ADP + D-Fructose 1,6-bisphosphate (R00756, EC 2.7.1.11). Catalysed by ATP-dependent phosphofructokinase / diphosphate-dependent phosphofructokinase: J7S26_06355.
  L-Serine => 5,10-Methylenetetrahydromethanopterin. L-Serine + 5,6,7,8-Tetrahydromethanopterin <=> 5,10-Methylenetetrahydromethanopterin + Glycine + H2O (R09099, EC 2.1.2.1). Catalysed by glycine hydroxymethyltransferase: J7S26_01655.
  2-Phospho-D-glycerate <=> 3-Phospho-D-glycerate (R01518, EC 5.4.2.12). Catalysed by 2,3-bisphosphoglycerate-independent phosphoglycerate mutase: J7S26_02415.
  Acetyl-CoA => Pyruvate. 2 Reduced ferredoxin + Acetyl-CoA + CO2 + 2 H+ <=> 2 Oxidized ferredoxin + Pyruvate + CoA (R01196, EC 1.2.7.1). Catalysed by pyruvate ferredoxin oxidoreductase alpha subunit: porA (J7S26_06130); pyruvate ferredoxin oxidoreductase beta subunit: J7S26_06125.

This pathway is Methane metabolism - Xiamenia xianingshaonis.
KEGG pathway ebz00680
Class: Metabolism > Energy metabolism
